Serine biosynthesis in Uruburuella suis 125802

Genome GCF_022870845.1 (Betaproteobacteria); 3 of 4 orthologous groups present.

- SerC, Phosphoserine aminotransferase (COG1932; EC 2.6.1.52): LVJ78_RS02550 (WP_132953348.1, 368 aa)
- SerB, Phosphoserine phosphatase (COG0560; EC 3.1.3.3): LVJ78_RS04440 (WP_132953780.1, 274 aa), LVJ78_RS11060 (WP_132954605.1, 222 aa)
- GlyA, Glycine/serine hydroxymethyltransferase (COG0112; EC 2.1.2.1): LVJ78_RS06430 (WP_132954841.1, 416 aa)
Not found in this genome: SerA (COG0111)
